A KEGG organism pathway
Organism: Xenopus tropicalis (tropical clawed frog) (Eukaryotes > Animals > Amphibians > Anura)
Projected from a reference pathway through KEGG orthologs, so not all of it need apply to this organism.

## Interactions and regulation (reference wiring, genes placed by orthology)
- rfng/lfng activates and inhibits notch1 group (notch1, notch4, notch2, notch3).
- notch1 group activates dtx1 group (dtx1, dtx3, dtx3l, dtx2, dtx3-like).
- notch1 group is linked to rbpj via Notch intracellular domain.
- rbpj induces expression of hes4 group (hes4, hes1, hes5.3, hes5.4, hes5.5, hes5.8, hes5.6, hes5, hes5.9, hes5.2, hes5.7, hes5.10), hey2/hey1 and nrarp.
- rbpj binds snw1.
- dll1/dll3/dll4 activates notch1 group.
- jag1/jag2 activates and inhibits notch1 group.
- adam17 activates notch1 group.
- numb/numbl inhibits notch1 group.
- itch inhibits notch1 group by ubiquitination.
- The complex of aph1a + psen1/psen2 + psenen + ncstn activates notch1 group.
- The complex of crebbp group (crebbp, ep300, kat2b, kat2a) + maml3/maml1/maml2 activates rbpj.
- dvl1/dvl3/dvl2 inhibits notch1 group.
- spen inhibits rbpj.
- The complex of hdac2/hdac1 + ctbp1/ctbp2/ctbp2l inhibits rbpj.
- hes4/hes1 inhibits rbpj.
- The complex of hdac2/hdac1 + tle4/tle1/tle2 inhibits rbpj.
- The complex of hdac2/hdac1 + cirsr + ncor2 inhibits rbpj.
- nrarp inhibits rbpj.
- atxn1/atxn1l inhibits rbpj.

## Genes
- dvl1 (100144639): segment polarity protein dishevelled homolog DVL-1 [K02353]
- dvl3 (100144702): segment polarity protein dishevelled homolog DVL-3 [K02353]
- dvl2 (780117): segment polarity protein dishevelled homolog DVL-2 [K02353]
- notch1 (100037842): Notch 1 [K02599]
- notch4 (100488695): Notch 1 [K02599]
- ctbp1 (493289): C-terminal-binding protein 1 [K04496; EC 1.1.1.428]
- ctbp2 (493558): C-terminal-binding protein 2 isoform X1 [K04496; EC 1.1.1.428]
- ctbp2l (549620): C-terminal binding protein 2 like [K04496; EC 1.1.1.428]
- tle4 (100101787): groucho [K04497]
- tle1 (100101799): groucho [K04497]
- tle2 (548559): groucho [K04497]
- crebbp (100101677): CREB-binding protein [K04498; EC 2.3.1.48]
- ep300 (734023): histone acetyltransferase p300 isoform X4 [K04498; EC 2.3.1.48]
- psen1 (394924): presenilin 1 [K04505; EC 3.4.23.-]
- psen2 (549935): presenilin 2 [K04522; EC 3.4.23.-]
- itch (780194): E3 ubiquitin-protein ligase Itchy homolog [K05632; EC 2.3.2.26]
- rfng (100486895): beta-1,3-N-acetylglucosaminyltransferase radical fringe [K05948; EC 2.4.1.222]
- lfng (549805): beta-1,3-N-acetylglucosaminyltransferase lunatic fringe [K05948; EC 2.4.1.222]
- dll1 (100101697): delta [K06051]
- dll3 (100124798): delta [K06051]
- dll4 (100489166): delta [K06051]
- jag1 (100486874): protein jagged-1 [K06052]
- rbpj (100491789): recombining binding protein suppressor of hairless isoform X1 [K06053]
- hes4 (394465): hairy and enhancer of split 4 [K06054]
- hes1 (496617): hairy and enhancer of split 1 [K06054]
- hes5.3 (100101782): transcription factor HES-5 [K06055]
- hes5.4 (100271766): transcription factor HES-5 [K06055]
- hes5.5 (100337645): hairy and enhancer of split 5 gene 5 [K06055]
- hes5.8 (100495414): transcription factor HES-5 isoform X1 [K06055]
- hes5.6 (116412194): transcription factor HES-5-like [K06055]
- hes5 (733463): hes family bHLH transcription factor 5 [K06055]
- hes5.9 (733709): hairy and enhancer of split 5, gene 9 [K06055]
- hes5.2 (733755): hairy and enhancer of split 5, gene 2 [K06055]
- hes5.7 (733782): hairy and enhancer of split 5, gene 7 [K06055]
- hes5.10 (734014): hairy and enhancer of split 5 gene 10 [K06055]
- numb (100038147): protein numb homolog [K06057]
- numbl (100488844): numb-like protein [K06057]
- dtx1 (100127181): E3 ubiquitin-protein ligase DTX1 isoform X1 [K06058; EC 2.3.2.27]
- dtx3 (100144713): probable E3 ubiquitin-protein ligase DTX3 [K06058; EC 2.3.2.27]
- dtx3l (100496352): E3 ubiquitin-protein ligase DTX3L [K06058; EC 2.3.2.27]
- dtx2 (407940): probable E3 ubiquitin-protein ligase DTX2 [K06058; EC 2.3.2.27]
- dtx3-like (550107): protein deltex-3 [K06058; EC 2.3.2.27]
- adam17 (100492947): disintegrin and metalloproteinase domain-containing protein 17 precursor [K06059; EC 3.4.24.86]
- maml3 (100158633): mastermind [K06061]
- maml1 (100489486): mastermind [K06061]
- maml2 (100493991): mastermind [K06061]
- kat2b (100488927): histone acetyltransferase KAT2B isoform X1 [K06062; EC 2.3.1.48]
- kat2a (100492735): histone acetyltransferase KAT2A [K06062; EC 2.3.1.48]
- snw1 (549899): SNW domain-containing protein 1 [K06063]
- ncor2 (733898): nuclear receptor corepressor 2 isoform X5 [K06065]
- cirsr (100495464): CBF1 interacting corepressor [K06066]
- hdac2 (447995): histone deacetylase 2 [K06067; EC 3.5.1.98]
- hdac1 (594953): histone deacetylase 1 [K06067; EC 3.5.1.98]
- psenen (549090): presenilin enhancer 2 [K06170]
- ncstn (100170459): nicastrin [K06171]
- aph1a (548560): gamma-secretase subunit APH-1 [K06172]
- hey2 (100485328): hairy\/enhancer-of-split related with YRPW motif protein 2 [K09091]
- hey1 (493293): hairy\/enhancer-of-split related with YRPW motif protein 1 [K09091]
- notch2 (100486344): Notch 2 [K20994]
- notch3 (100494244): Notch 3 [K20995]
- jag2 (100497180): jagged-2 [K21635]
- atxn1 (100492711): ataxin-1 [K23616]
- atxn1l (100495371): ataxin-1 [K23616]
- spen (549816): msx2-interacting protein isoform X1 [K25100]
- nrarp (100124939): Notch-regulated ankyrin repeat-containing protein [K26480]

The pathway described above: Notch signaling pathway - Xenopus tropicalis (tropical clawed frog)
KEGG pathway xtr04330
Class: Environmental Information Processing > Signal transduction

The Notch signaling pathway is an evolutionarily conserved, intercellular signaling mechanism essential for proper embryonic development in all metazoan organisms in the Animal kingdom. The Notch proteins (Notch1-Notch4 in vertebrates) are single-pass receptors that are activated by the Delta (or Delta-like) and Jagged/Serrate families of membrane-bound ligands. They are transported to the plasma membrane as cleaved, but otherwise intact polypeptides. Interaction with ligand leads to two additional proteolytic cleavages that liberate the Notch intracellular domain (NICD) from the plasma membrane. The NICD translocates to the nucleus, where it forms a complex with the DNA binding protein CSL, displacing a histone deacetylase (HDAc)-co-repressor (CoR) complex from CSL. Components of an activation complex, such as MAML1 and histone acetyltransferases (HATs), are recruited to the NICD-CSL complex, leading to the transcriptional activation of Notch target genes.
